One subsystem of EMBL GEMs Corynebacterium marinum DSM 44953, a genome-scale metabolic model of Corynebacterium marinum DSM 44953: 3 reactions and 3 genes.
The model file names no subsystems; reactions are grouped by the subsystem or pathway that their identifiers have in BiGG, VMH, KEGG or MetaCyc, so a group may be only a fragment of its pathway.

1. Glycerate kinase, EC 2.7.1.31
   ATP + (R)-Glycerate => 3-Phospho-D-glycerate + ADP + H+  (cytosol)
   Genes: WP_042621704.1

2. Glycolate dehydrogenase (NAD), EC 1.1.1.79
   Glyoxylate + H+ + NADH => Glycolate + NAD+  (cytosol)
   Genes: WP_042621918.1 or WP_042621919.1

3. Glycolate dehydrogenase (NADP), EC 1.1.1.79
   Glyoxylate + H+ + NADPH => Glycolate + NADP+  (cytosol)
   Genes: WP_042621918.1 or WP_042621919.1

Genes: WP_042621704.1, WP_042621918.1, WP_042621919.1

Subsystem: Glyoxylate Metabolism